Target: Slc43a2
Organism: Mus musculus (translated from human by orthology)
Identifier: Q8CGA3
Protein name: Large neutral amino acids transporter small subunit 4

Regulation collected from pathway and interaction resources:
1. Phosphorylation at Ser274 by Prkaca [PhosphoSite]